Organism: Tarenaya hassleriana
Source: MapMan bin assignment (PLAZA 5.0)

Genes assigned to this bin (5):
THA.LOC104805074, THA.LOC104823768, THA.LOC104811775, THA.LOC104817777, THA.LOC104801252

MapMan bin: Vesicle trafficking > post-Golgi trafficking > clathrin coated vesicle (CCV) machinery > CCV accessory factor activities > adaptor protein (ECA1/2)
Identifier: 22.3.1.8.2
Parent bin: Vesicle trafficking > post-Golgi trafficking > clathrin coated vesicle (CCV) machinery > CCV accessory factor activities
